Purine nucleoside salvage in Zancudomyces culisetae

Class: Purine metabolism. Proteins placed by automatic annotation (unreviewed entries).

Member: purine-nucleoside phosphorylase (EC 2.4.2.1). Genes: AX774_g7542 (A0A1R1PDQ8), AX774_g7152 (A0A1R1PER6), AX774_g6326 (A0A1R1PGW6), AX774_g4753 (A0A1R1PLD3)
  a purine D-ribonucleoside + phosphate = a purine nucleobase + alpha-D-ribose 1-phosphate [RHEA:19805]
Other members. Genes: AX774_g7153 (A0A1R1PEJ8), AX774_g3810 (A0A1R1PP43)
